# AFMID
Organism: Homo sapiens
Evidence: text mining, prediction, high-throughput screens or automatic expansion of pathway diagrams; not curated as such by hand
Identifier: Q63HM1
Protein name: Kynurenine formamidase

Text-mined or predicted regulation:
1. Transcription factors without a cited paper, each regulates transcription of AFMID: CEBPA, CTCF, SOX2, TFAP2C [PAZAR, DoRothEA confidence D]; CEBPB, EP300, GATA2, GTF2B, JUN, JUNB, JUND, MAX, SPI1, TAL1, TBP [ENCODE-distal]; E2F4 [ENCODE-proximal]; HNF4A [ENCODE-proximal, PAZAR, DoRothEA confidence D]